Glycerophospholipid metabolism in Paeniclostridium sordellii R32921 (part 1 of 2)
Subsystem of AGORA2 Paeniclostridium sordellii R32921, a genome-scale metabolic model of Paeniclostridium sordellii R32921, version 2.01. It holds 151 reactions and 21 genes.
Reactions are grouped by the subsystem they have in other AGORA2 strains.

1. 14-methyl-hexa-decanoyl-ACP[acyl-carrier-protein] transferase, EC 2.3.1.180
   14-methyl-hexa-decanoyl-ACP + CoA <=> acyl carrier protein + fa12coa,Anteiso-C17:0 CoA Anteisoheptadecanoyl-CoA  (cytoplasm)
   Genes: Paeniclostridium_sordellii_R32921__.RAST.CDS.184
   MetaNetX MNXR53361

2. 2-methylbutanoyl-CoA[acyl-carrier-protein] transferase, EC 2.3.1.180
   2-methylbutanoyl-CoA(4-) + acyl carrier protein <=> 2-methylbutanoyl-ACP,2-methylbutyryl-ACP + CoA  (cytoplasm)
   Genes: Paeniclostridium_sordellii_R32921__.RAST.CDS.184
   MetaNetX MNXR53357

3. 12-methyl-tetra-decanoyl-ACP[acyl-carrier-protein] transferase, EC 2.3.1.180
   12-methyl-tetra-decanoyl-ACP + CoA <=> acyl carrier protein + fa4coa,Anteiso-C15:0 CoA Anteisopentadecanoyl-CoA  (cytoplasm)
   Genes: Paeniclostridium_sordellii_R32921__.RAST.CDS.184
   MetaNetX MNXR53360

4. 2-methylpropionyl-CoA[acyl-carrier-protein] transferase, EC 2.3.1.180
   acyl carrier protein + isobutyryl-CoA(4-) <=> 2-methylpropionyl-ACP,isobutyryl-ACP + CoA  (cytoplasm)
   Genes: Paeniclostridium_sordellii_R32921__.RAST.CDS.184
   MetaNetX MNXR53359

5. 14-methyl-pentadecanoyl-ACP[acyl-carrier-protein] transferase, EC 2.3.1.180
   14-methyl-pentadecanoyl-ACP + CoA <=> acyl carrier protein + fa6coa,Iso-C16:0 CoA Isohexadecanoyl-CoA  (cytoplasm)
   Genes: Paeniclostridium_sordellii_R32921__.RAST.CDS.184
   MetaNetX MNXR53365

6. 15-methyl-hexa-decanoyl-ACP[acyl-carrier-protein] transferase, EC 2.3.1.180
   15-methyl-hexa-decanoyl-ACP + CoA <=> acyl carrier protein + fa11coa, Iso-C17:0 CoA Isoheptadecanoyl-CoA  (cytoplasm)
   Genes: Paeniclostridium_sordellii_R32921__.RAST.CDS.184
   MetaNetX MNXR53363

7. 13-methyl-tetra-decanoyl-ACP[acyl-carrier-protein] transferase, EC 2.3.1.180
   13-methyl-tetra-decanoyl-ACP + CoA <=> acyl carrier protein + fa3coa,Iso-C15:0 CoA Isopentadecanoyl-CoA  (cytoplasm)
   Genes: Paeniclostridium_sordellii_R32921__.RAST.CDS.184
   MetaNetX MNXR53362

8. 12-methyl-tridecanoyl-ACP[acyl-carrier-protein] transferase, EC 2.3.1.180
   12-methyl-tridecanoyl-ACP + CoA <=> acyl carrier protein + fa1coa,Iso-C14:0 CoA Isotetradecanoyl-CoA  (cytoplasm)
   Genes: Paeniclostridium_sordellii_R32921__.RAST.CDS.184
   MetaNetX MNXR53364

9. 3-methylbutanoyl-CoA[acyl-carrier-protein] transferase, EC 2.3.1.180
   acyl carrier protein + Isovaleryl-CoA <=> 3-methylbutanoyl-ACP,isovaleryl-ACP + CoA  (cytoplasm)
   Genes: Paeniclostridium_sordellii_R32921__.RAST.CDS.184
   MetaNetX MNXR53358

10. hexadecanoyl-ACP[acyl-carrier-protein] transferase, EC 2.3.1.180
   CoA + Palmitoyl-ACP (n-C16:0ACP) <=> acyl carrier protein + Palmitoyl-CoA (n-C16:0CoA)  (cytoplasm)
   Genes: Paeniclostridium_sordellii_R32921__.RAST.CDS.184
   MetaNetX MNXR78083

11. stearyl-ACP[acyl-carrier-protein] transferase, EC 2.3.1.180
   CoA + Octadecanoyl-ACP (n-C18:0ACP) <=> acyl carrier protein + Stearoyl-CoA (n-C18:0CoA)  (cytoplasm)
   Genes: Paeniclostridium_sordellii_R32921__.RAST.CDS.184
   MetaNetX MNXR53368

12. tetradecanoyl-ACP[acyl-carrier-protein] transferase, EC 2.3.1.180
   CoA + Myristoyl-ACP (n-C14:0ACP) <=> acyl carrier protein + Tetradecanoyl-CoA (n-C14:0CoA)  (cytoplasm)
   Genes: Paeniclostridium_sordellii_R32921__.RAST.CDS.184
   MetaNetX MNXR53366

13. myristoyl-1-acylglycerol-3-phosphate O-acyltransferase, EC 2.3.1.51
   1-tetradecanoyl-sn-glycerol 3-phosphate + Tetradecanoyl-CoA (n-C14:0CoA) => CoA + 1,2-ditetradecanoyl-sn-glycerol 3-phosphate  (cytoplasm)
   Genes: Paeniclostridium_sordellii_R32921__.RAST.CDS.1186 or Paeniclostridium_sordellii_R32921__.RAST.CDS.1220
   MetaNetX MNXR94333

14. CDP-diacylglycerol synthetase (n-C14:0), EC 2.7.7.41
   CTP + H+ + 1,2-ditetradecanoyl-sn-glycerol 3-phosphate => CDP-1,2-ditetradecanoylglycerol + Diphosphate  (cytoplasm)
   Genes: Paeniclostridium_sordellii_R32921__.RAST.CDS.485
   MetaNetX MNXR82152

15. Phosphatidylglycerol synthase (n-C14:0), EC 2.7.8.5
   CDP-1,2-ditetradecanoylglycerol + Glycerol 3-phosphate => CMP + H+ + Phosphatidylglycerophosphate (ditetradecanoyl, n-C14:0)  (cytoplasm)
   Genes: Paeniclostridium_sordellii_R32921__.RAST.CDS.2256 or Paeniclostridium_sordellii_R32921__.RAST.CDS.472
   MetaNetX MNXR69693

16. stearoyl-1-acylglycerol-3-phosphate O-acyltransferase, EC 2.3.1.51
   1-octadecanoyl-sn-glycerol 3-phosphate + Stearoyl-CoA (n-C18:0CoA) => CoA + 1,2-dioctadecanoyl-sn-glycerol 3-phosphate  (cytoplasm)
   Genes: Paeniclostridium_sordellii_R32921__.RAST.CDS.1186 or Paeniclostridium_sordellii_R32921__.RAST.CDS.1220
   MetaNetX MNXR94334

17. CDP-diacylglycerol synthetase (n-C18:0), EC 2.7.7.41
   CTP + H+ + 1,2-dioctadecanoyl-sn-glycerol 3-phosphate => CDP-1,2-dioctadecanoylglycerol + Diphosphate  (cytoplasm)
   Genes: Paeniclostridium_sordellii_R32921__.RAST.CDS.485
   MetaNetX MNXR82154

18. Phosphatidylglycerol synthase (n-C18:0), EC 2.7.8.5
   CDP-1,2-dioctadecanoylglycerol + Glycerol 3-phosphate => CMP + H+ + Phosphatidylglycerophosphate (dioctadecanoyl, n-C18:0)  (cytoplasm)
   Genes: Paeniclostridium_sordellii_R32921__.RAST.CDS.472 or Paeniclostridium_sordellii_R32921__.RAST.CDS.2256
   MetaNetX MNXR69698

19. phosphatidylglycerol phosphate phosphatase (n-C18:0), EC 3.1.3.27
   H2O + Phosphatidylglycerophosphate (dioctadecanoyl, n-C18:0) => Phosphatidylglycerol (dioctadecanoyl, n-C18:0) + phosphate  (cytoplasm)
   MetaNetX MNXR69686

20. stearoyl-cardiolipin synthase, EC 2.7.8.-
   2 Phosphatidylglycerol (dioctadecanoyl, n-C18:0) <=> cardiolipin (tetraoctadecanoyl, n-C18:0) + Glycerol  (cytoplasm)
   Genes: Paeniclostridium_sordellii_R32921__.RAST.CDS.3018 or Paeniclostridium_sordellii_R32921__.RAST.CDS.2631
   MetaNetX MNXR80555

21. myristoyl-cardiolipin synthase, EC 2.7.8.-
   2 Phosphatidylglycerol (ditetradecanoyl, n-C14:0) <=> cardiolipin (tetratetradecanoyl, n-C14:0) + Glycerol  (cytoplasm)
   Genes: Paeniclostridium_sordellii_R32921__.RAST.CDS.2631 or Paeniclostridium_sordellii_R32921__.RAST.CDS.3018
   MetaNetX MNXR94338

22. palmitoyl-cardiolipin synthase, EC 2.7.8.-
   2 Phosphatidylglycerol (dihexadecanoyl, n-C16:0) <=> cardiolipin (tetrahexadecanoyl, n-C16:0) + Glycerol  (cytoplasm)
   Genes: Paeniclostridium_sordellii_R32921__.RAST.CDS.2631 or Paeniclostridium_sordellii_R32921__.RAST.CDS.3018
   MetaNetX MNXR80553

23. anteisopentadecanoyl-cardiolipin synthase, EC 2.7.8.-
   2 Phosphatidylglycerol (12-methyl-tetradecanoyl, anteiso-C15) <=> cardiolipin (12-methyl-tetradecanoyl, anteiso-C15) + Glycerol  (cytoplasm)
   Genes: Paeniclostridium_sordellii_R32921__.RAST.CDS.2631 or Paeniclostridium_sordellii_R32921__.RAST.CDS.3018
   MetaNetX MNXR80560

24. anteisoheptadecanoyl-cardiolipin synthase, EC 2.7.8.-
   2 Phosphatidylglycerol (14-methyl-hexadecanoyl, anteiso-C17) <=> cardiolipin (14-methyl-hexadecanoyl, anteiso-C17) + Glycerol  (cytoplasm)
   Genes: Paeniclostridium_sordellii_R32921__.RAST.CDS.3018 or Paeniclostridium_sordellii_R32921__.RAST.CDS.2631
   MetaNetX MNXR80557

25. isotetradecanoyl-cardiolipin synthase, EC 2.7.8.-
   2 Phosphatidylglycerol (12-methyltridecanoyl, iso-C14) <=> cardiolipin (12-methyl-tridecanoyl, iso-C14) + Glycerol  (cytoplasm)
   Genes: Paeniclostridium_sordellii_R32921__.RAST.CDS.2631 or Paeniclostridium_sordellii_R32921__.RAST.CDS.3018
   MetaNetX MNXR80558

26. isopentadecanoyl-cardiolipin synthase, EC 2.7.8.-
   2 Phosphatidylglycerol (13-methyltetradecanoyl, iso-C15) <=> cardiolipin (13-methyl-tetradecanoyl, iso-C15) + Glycerol  (cytoplasm)
   Genes: Paeniclostridium_sordellii_R32921__.RAST.CDS.3018 or Paeniclostridium_sordellii_R32921__.RAST.CDS.2631
   MetaNetX MNXR80559

27. isohexadecanoyl-cardiolipin synthase, EC 2.7.8.-
   2 Phosphatidylglycerol (14-methylpentadecanoyl, iso-C16) <=> cardiolipin (14-methyl-pentadecanoyl, iso-C16) + Glycerol  (cytoplasm)
   Genes: Paeniclostridium_sordellii_R32921__.RAST.CDS.3018 or Paeniclostridium_sordellii_R32921__.RAST.CDS.2631
   MetaNetX MNXR80561

28. isoheptadecanoyl-cardiolipin synthase, EC 2.7.8.-
   2 Phosphatidylglycerol (15-methyl-hexadecanoyl, iso-C17) <=> cardiolipin (15-methyl-hexadecanoyl, iso-C17) + Glycerol  (cytoplasm)
   Genes: Paeniclostridium_sordellii_R32921__.RAST.CDS.2631 or Paeniclostridium_sordellii_R32921__.RAST.CDS.3018
   MetaNetX MNXR80556

29. Glycerol dehydrogenase, EC 1.1.1.6
   Glycerol + NAD+ => glycerone + H+ + NADH  (cytoplasm)
   Genes: Paeniclostridium_sordellii_R32921__.RAST.CDS.2791
   MetaNetX MNXR69172

30. dihydroxyacetone kinase, EC 2.7.1.29
   ATP + glycerone => ADP + Dihydroxyacetone phosphate + H+  (cytoplasm)
   Genes: Paeniclostridium_sordellii_R32921__.RAST.CDS.2792
   MetaNetX MNXR1537

31. Glycerol-3-Phosphate Dehydrogenase (NAD), EC 1.1.1.94
   Glycerol 3-phosphate + NAD+ <=> Dihydroxyacetone phosphate + H+ + NADH  (cytoplasm)
   Genes: Paeniclostridium_sordellii_R32921__.RAST.CDS.2280 or Paeniclostridium_sordellii_R32921__.RAST.CDS.129
   MetaNetX MNXR2438

32. Glycerol Kinase, EC 2.7.1.30
   ATP + Glycerol => ADP + Glycerol 3-phosphate + H+  (cytoplasm)
   Genes: Paeniclostridium_sordellii_R32921__.RAST.CDS.2035 or Paeniclostridium_sordellii_R32921__.RAST.CDS.450
   Rhea 21647; KEGG R00847; MetaNetX MNXR100348

33. glycerol-3-phosphate acyltransferase (C12:0), EC 2.3.1.15
   Dodecanoyl-ACP (n-C12:0ACP) + Glycerol 3-phosphate => 1-acyl-sn-glycerol 3-phosphate(2-) + acyl carrier protein  (cytoplasm)
   Genes: Paeniclostridium_sordellii_R32921__.RAST.CDS.181 and Paeniclostridium_sordellii_R32921__.RAST.CDS.128
   MetaNetX MNXR55513

34. 1-tetradecanoyl-sn-glycerol 3-phosphate O-acyltransferase (n-C12:0), EC 2.3.1.51
   1-acyl-sn-glycerol 3-phosphate(2-) + Dodecanoyl-ACP (n-C12:0ACP) => acyl carrier protein + 1,2-didodecanoyl-sn-glycerol 3-phosphate  (cytoplasm)
   Genes: Paeniclostridium_sordellii_R32921__.RAST.CDS.1186 or Paeniclostridium_sordellii_R32921__.RAST.CDS.1220
   MetaNetX MNXR68311

35. CDP-diacylglycerol synthetase (n-C12:0), EC 2.7.7.41
   CTP + H+ + 1,2-didodecanoyl-sn-glycerol 3-phosphate => CDP-1,2-didodecanoylglycerol + Diphosphate  (cytoplasm)
   Genes: Paeniclostridium_sordellii_R32921__.RAST.CDS.485
   MetaNetX MNXR68647

36. Phosphatidylglycerol synthase (n-C12:0), EC 2.7.8.5
   CDP-1,2-didodecanoylglycerol + Glycerol 3-phosphate => CMP + H+ + Phosphatidylglycerophosphate (didodecanoyl, n-C12:0)  (cytoplasm)
   Genes: Paeniclostridium_sordellii_R32921__.RAST.CDS.472 or Paeniclostridium_sordellii_R32921__.RAST.CDS.2256
   MetaNetX MNXR69692

37. Lysophospholipase L1 (2-acylglycerophosphotidate, n-C12:0), EC 3.1.1.5
   1-acyl-sn-glycerol 3-phosphate(2-) + H2O => laurate + Glycerol 3-phosphate + H+  (cytoplasm)
   Genes: Paeniclostridium_sordellii_R32921__.RAST.CDS.887
   MetaNetX MNXR3269

38. glycerol-3-phosphate acyltransferase (C14:0), EC 2.3.1.15
   Glycerol 3-phosphate + Myristoyl-ACP (n-C14:0ACP) => 1-tetradecanoyl-sn-glycerol 3-phosphate + acyl carrier protein  (cytoplasm)
   Genes: Paeniclostridium_sordellii_R32921__.RAST.CDS.128 and Paeniclostridium_sordellii_R32921__.RAST.CDS.181
   MetaNetX MNXR69065

39. 1-tetradecanoyl-sn-glycerol 3-phosphate O-acyltransferase (n-C14:0), EC 2.3.1.51
   1-tetradecanoyl-sn-glycerol 3-phosphate + Myristoyl-ACP (n-C14:0ACP) => acyl carrier protein + 1,2-ditetradecanoyl-sn-glycerol 3-phosphate  (cytoplasm)
   Genes: Paeniclostridium_sordellii_R32921__.RAST.CDS.1220 or Paeniclostridium_sordellii_R32921__.RAST.CDS.1186
   MetaNetX MNXR81582

40. Lysophospholipase L1 (2-acylglycerophosphotidate, n-C14:0), EC 3.1.1.5
   1-tetradecanoyl-sn-glycerol 3-phosphate + H2O => Glycerol 3-phosphate + H+ + tetradecanoate (n-C14:0)  (cytoplasm)
   Genes: Paeniclostridium_sordellii_R32921__.RAST.CDS.887
   MetaNetX MNXR3270

41. glycerol-3-phosphate acyltransferase (C14:1), EC 2.3.1.15
   Glycerol 3-phosphate + cis-tetradec-7-enoyl-[acyl-carrier protein] (n-C14:1) => 1-tetradec-7-enoyl-sn-glycerol 3-phosphate + acyl carrier protein  (cytoplasm)
   Genes: Paeniclostridium_sordellii_R32921__.RAST.CDS.181 and Paeniclostridium_sordellii_R32921__.RAST.CDS.128
   MetaNetX MNXR69066

42. 1-tetradec-7-enoyl-sn-glycerol 3-phosphate O-acyltransferase (n-C14:1), EC 2.3.1.51
   1-tetradec-7-enoyl-sn-glycerol 3-phosphate + cis-tetradec-7-enoyl-[acyl-carrier protein] (n-C14:1) => acyl carrier protein + 1,2-ditetradec-7-enoyl-sn-glycerol 3-phosphate  (cytoplasm)
   Genes: Paeniclostridium_sordellii_R32921__.RAST.CDS.1186 or Paeniclostridium_sordellii_R32921__.RAST.CDS.1220
   MetaNetX MNXR68313

43. CDP-diacylglycerol synthetase (n-C14:1), EC 2.7.7.41
   CTP + H+ + 1,2-ditetradec-7-enoyl-sn-glycerol 3-phosphate => CDP-1,2-ditetradec-7-enoylglycerol + Diphosphate  (cytoplasm)
   Genes: Paeniclostridium_sordellii_R32921__.RAST.CDS.485
   MetaNetX MNXR68649

44. Phosphatidylglycerol synthase (n-C14:1), EC 2.7.8.5
   CDP-1,2-ditetradec-7-enoylglycerol + Glycerol 3-phosphate => CMP + H+ + Phosphatidylglycerophosphate (ditetradec-7-enoyl, n-C14:1)  (cytoplasm)
   Genes: Paeniclostridium_sordellii_R32921__.RAST.CDS.472 or Paeniclostridium_sordellii_R32921__.RAST.CDS.2256
   MetaNetX MNXR69694

45. Lysophospholipase L1 (2-acylglycerophosphotidate, n-C14:1), EC 3.1.1.5
   1-tetradec-7-enoyl-sn-glycerol 3-phosphate + H2O => Glycerol 3-phosphate + H+ + tetradecenoate (n-C14:1)  (cytoplasm)
   Genes: Paeniclostridium_sordellii_R32921__.RAST.CDS.887
   MetaNetX MNXR69333

46. glycerol-3-phosphate acyltransferase (C16:0), EC 2.3.1.15
   Glycerol 3-phosphate + Palmitoyl-ACP (n-C16:0ACP) => 1-hexadecanoyl-sn-glycerol 3-phosphate + acyl carrier protein  (cytoplasm)
   Genes: Paeniclostridium_sordellii_R32921__.RAST.CDS.181 and Paeniclostridium_sordellii_R32921__.RAST.CDS.128
   MetaNetX MNXR69067

47. palmitoyl-1-acylglycerol-3-phosphate O-acyltransferase, EC 2.3.1.51
   1-hexadecanoyl-sn-glycerol 3-phosphate + Palmitoyl-CoA (n-C16:0CoA) => CoA + 1,2-dihexadecanoyl-sn-glycerol 3-phosphate  (cytoplasm)
   Genes: Paeniclostridium_sordellii_R32921__.RAST.CDS.1220 or Paeniclostridium_sordellii_R32921__.RAST.CDS.1186
   MetaNetX MNXR94332

48. CDP-diacylglycerol synthetase (n-C16:0), EC 2.7.7.41
   CTP + H+ + 1,2-dihexadecanoyl-sn-glycerol 3-phosphate => CDP-1,2-dihexadecanoylglycerol + Diphosphate  (cytoplasm)
   Genes: Paeniclostridium_sordellii_R32921__.RAST.CDS.485
   MetaNetX MNXR82153

49. Phosphatidylglycerol synthase (n-C16:0), EC 2.7.8.5
   CDP-1,2-dihexadecanoylglycerol + Glycerol 3-phosphate => CMP + H+ + Phosphatidylglycerophosphate (dihexadecanoyl, n-C16:0)  (cytoplasm)
   Genes: Paeniclostridium_sordellii_R32921__.RAST.CDS.472 or Paeniclostridium_sordellii_R32921__.RAST.CDS.2256
   MetaNetX MNXR69695

50. 1-hexadecanoyl-sn-glycerol 3-phosphate O-acyltransferase (n-C16:0), EC 2.3.1.51
   1-hexadecanoyl-sn-glycerol 3-phosphate + Palmitoyl-ACP (n-C16:0ACP) => acyl carrier protein + 1,2-dihexadecanoyl-sn-glycerol 3-phosphate  (cytoplasm)
   Genes: Paeniclostridium_sordellii_R32921__.RAST.CDS.1186 or Paeniclostridium_sordellii_R32921__.RAST.CDS.1220
   MetaNetX MNXR81583

51. Lysophospholipase L1 (2-acylglycerophosphotidate, n-C16:0), EC 3.1.1.5
   1-hexadecanoyl-sn-glycerol 3-phosphate + H2O => Glycerol 3-phosphate + H+ + Hexadecanoate (n-C16:0)  (cytoplasm)
   Genes: Paeniclostridium_sordellii_R32921__.RAST.CDS.887
   MetaNetX MNXR69334

52. glycerol-3-phosphate acyltransferase (C16:1), EC 2.3.1.15
   Glycerol 3-phosphate + cis-hexadec-9-enoyl-[acyl-carrier protein] (n-C16:1) => 1-hexadec-9-enoyl-sn-glycerol 3-phosphate + acyl carrier protein  (cytoplasm)
   Genes: Paeniclostridium_sordellii_R32921__.RAST.CDS.128 and Paeniclostridium_sordellii_R32921__.RAST.CDS.181
   MetaNetX MNXR82925

53. 1-hexadec-7-enoyl-sn-glycerol 3-phosphate O-acyltransferase (n-C16:1), EC 2.3.1.51
   1-hexadec-9-enoyl-sn-glycerol 3-phosphate + cis-hexadec-9-enoyl-[acyl-carrier protein] (n-C16:1) => acyl carrier protein + 1,2-dihexadec-9-enoyl-sn-glycerol 3-phosphate  (cytoplasm)
   Genes: Paeniclostridium_sordellii_R32921__.RAST.CDS.1220 or Paeniclostridium_sordellii_R32921__.RAST.CDS.1186
   MetaNetX MNXR81585

54. CDP-diacylglycerol synthetase (n-C16:1), EC 2.7.7.41
   CTP + H+ + 1,2-dihexadec-9-enoyl-sn-glycerol 3-phosphate => CDP-1,2-dihexadec-9-enoylglycerol + Diphosphate  (cytoplasm)
   Genes: Paeniclostridium_sordellii_R32921__.RAST.CDS.485
   MetaNetX MNXR68652

55. Phosphatidylglycerol synthase (n-C16:1), EC 2.7.8.5
   CDP-1,2-dihexadec-9-enoylglycerol + Glycerol 3-phosphate => CMP + H+ + Phosphatidylglycerophosphate (dihexadec-9-enoyl, n-C16:1)  (cytoplasm)
   Genes: Paeniclostridium_sordellii_R32921__.RAST.CDS.2256 or Paeniclostridium_sordellii_R32921__.RAST.CDS.472
   MetaNetX MNXR69697

56. Lysophospholipase L1 (2-acylglycerophosphotidate, n-C16:1), EC 3.1.1.5
   1-hexadec-9-enoyl-sn-glycerol 3-phosphate + H2O => Glycerol 3-phosphate + H+ + Hexadecenoate (n-C16:1)  (cytoplasm)
   Genes: Paeniclostridium_sordellii_R32921__.RAST.CDS.887
   MetaNetX MNXR80380

57. glycerol-3-phosphate acyltransferase (C18:0), EC 2.3.1.15
   Glycerol 3-phosphate + Octadecanoyl-ACP (n-C18:0ACP) => 1-octadecanoyl-sn-glycerol 3-phosphate + acyl carrier protein  (cytoplasm)
   Genes: Paeniclostridium_sordellii_R32921__.RAST.CDS.181 and Paeniclostridium_sordellii_R32921__.RAST.CDS.128
   MetaNetX MNXR82926

58. 1-octadecanoyl-sn-glycerol 3-phosphate O-acyltransferase (n-C18:0), EC 2.3.1.51
   1-octadecanoyl-sn-glycerol 3-phosphate + Octadecanoyl-ACP (n-C18:0ACP) => acyl carrier protein + 1,2-dioctadecanoyl-sn-glycerol 3-phosphate  (cytoplasm)
   Genes: Paeniclostridium_sordellii_R32921__.RAST.CDS.1220 or Paeniclostridium_sordellii_R32921__.RAST.CDS.1186
   MetaNetX MNXR81586

59. Lysophospholipase L1 (2-acylglycerophosphotidate, n-C18:0), EC 3.1.1.5
   1-octadecanoyl-sn-glycerol 3-phosphate + H2O => Glycerol 3-phosphate + H+ + octadecanoate (n-C18:0)  (cytoplasm)
   Genes: Paeniclostridium_sordellii_R32921__.RAST.CDS.887
   MetaNetX MNXR69336

60. glycerol-3-phosphate acyltransferase (C18:1), EC 2.3.1.15
   Glycerol 3-phosphate + cis-octadec-11-enoyl-[acyl-carrier protein] (n-C18:1) => 1-octadec-11-enoyl-sn-glycerol 3-phosphate + acyl carrier protein  (cytoplasm)
   Genes: Paeniclostridium_sordellii_R32921__.RAST.CDS.128 and Paeniclostridium_sordellii_R32921__.RAST.CDS.181
   MetaNetX MNXR82928

61. 1-octadec-7-enoyl-sn-glycerol 3-phosphate O-acyltransferase (n-C18:1), EC 2.3.1.51
   1-octadec-11-enoyl-sn-glycerol 3-phosphate + cis-octadec-11-enoyl-[acyl-carrier protein] (n-C18:1) => acyl carrier protein + 1,2-dioctadec-11-enoyl-sn-glycerol 3-phosphate  (cytoplasm)
   Genes: Paeniclostridium_sordellii_R32921__.RAST.CDS.1186 or Paeniclostridium_sordellii_R32921__.RAST.CDS.1220
   MetaNetX MNXR81588

62. CDP-diacylglycerol synthetase (n-C18:1), EC 2.7.7.41
   CTP + H+ + 1,2-dioctadec-11-enoyl-sn-glycerol 3-phosphate => CDP-1,2-dioctadec-11-enoylglycerol + Diphosphate  (cytoplasm)
   Genes: Paeniclostridium_sordellii_R32921__.RAST.CDS.485
   MetaNetX MNXR68654

63. Phosphatidylglycerol synthase (n-C18:1), EC 2.7.8.5
   CDP-1,2-dioctadec-11-enoylglycerol + Glycerol 3-phosphate => CMP + H+ + Phosphatidylglycerophosphate (dioctadec-11-enoyl, n-C18:1)  (cytoplasm)
   Genes: Paeniclostridium_sordellii_R32921__.RAST.CDS.2256 or Paeniclostridium_sordellii_R32921__.RAST.CDS.472
   MetaNetX MNXR69699

64. Lysophospholipase L1 (2-acylglycerophosphotidate, n-C18:1), EC 3.1.1.5
   1-octadec-11-enoyl-sn-glycerol 3-phosphate + H2O => Glycerol 3-phosphate + H+ + octadecenoate (n-C18:1)  (cytoplasm)
   Genes: Paeniclostridium_sordellii_R32921__.RAST.CDS.887
   MetaNetX MNXR69337

65. anteisopentadecanoyl-glycerol-3-phosphate O-acyltransferase, EC 2.3.1.15
   fa4coa,Anteiso-C15:0 CoA Anteisopentadecanoyl-CoA + Glycerol 3-phosphate + H+ => 1-anteisopentadecanoyl-sn-glycerol 3-phosphate (12-methyl-tetradecanoyl, anteiso-C15) + CoA  (cytoplasm)
   Genes: Paeniclostridium_sordellii_R32921__.RAST.CDS.181 and Paeniclostridium_sordellii_R32921__.RAST.CDS.128
   MetaNetX MNXR28666

66. anteisopentadecanoyl-1-acylglycerol-3-phosphate O-acyltransferase, EC 2.3.1.51
   1-anteisopentadecanoyl-sn-glycerol 3-phosphate (12-methyl-tetradecanoyl, anteiso-C15) + fa4coa,Anteiso-C15:0 CoA Anteisopentadecanoyl-CoA => CoA + H+ + 1,2-dianteisopentadecanoyl-sn-glycerol 3-phosphate (12-methyl-tetradecanoyl, anteiso-C15)  (cytoplasm)
   Genes: Paeniclostridium_sordellii_R32921__.RAST.CDS.1220 or Paeniclostridium_sordellii_R32921__.RAST.CDS.1186
   MetaNetX MNXR28675

67. anteisopentadecanoyl-phosphatidate cytidylyltransferase, EC 2.7.7.41
   CTP + H+ + 1,2-dianteisopentadecanoyl-sn-glycerol 3-phosphate (12-methyl-tetradecanoyl, anteiso-C15) => CDP-1,2-dianteisopentadecanoylglycerol (12-methyl-tetradecanoyl, anteiso-C15) + Diphosphate  (cytoplasm)
   Genes: Paeniclostridium_sordellii_R32921__.RAST.CDS.485
   MetaNetX MNXR80505

68. anteisopentadecanoyl-CDPdiacylglycerolsn-glycerol-3-phosphate 3-phosphatidyltransferase, EC 2.7.8.5
   CDP-1,2-dianteisopentadecanoylglycerol (12-methyl-tetradecanoyl, anteiso-C15) + Glycerol 3-phosphate => CMP + H+ + Phosphatidylglycerophosphate (12-methyl-tetradecanoyl, anteiso-C15)  (cytoplasm)
   Genes: Paeniclostridium_sordellii_R32921__.RAST.CDS.472 or Paeniclostridium_sordellii_R32921__.RAST.CDS.2256
   MetaNetX MNXR28720

69. anteisoheptadecanoyl-glycerol-3-phosphate O-acyltransferase, EC 2.3.1.15
   fa12coa,Anteiso-C17:0 CoA Anteisoheptadecanoyl-CoA + Glycerol 3-phosphate => 1-anteisoheptadecanoyl-sn-glycerol 3-phosphate (14-methyl-hexadecanoyl, anteiso-C17) + CoA  (cytoplasm)
   Genes: Paeniclostridium_sordellii_R32921__.RAST.CDS.128 and Paeniclostridium_sordellii_R32921__.RAST.CDS.181
   MetaNetX MNXR28663

70. anteisoheptadecanoyl-1-acylglycerol-3-phosphate O-acyltransferase, EC 2.3.1.51
   1-anteisoheptadecanoyl-sn-glycerol 3-phosphate (14-methyl-hexadecanoyl, anteiso-C17) + fa12coa,Anteiso-C17:0 CoA Anteisoheptadecanoyl-CoA => CoA + 1,2-dianteisoheptadecanoyl-sn-glycerol 3-phosphate (14-methyl-hexadecanoyl, anteiso-C17)  (cytoplasm)
   Genes: Paeniclostridium_sordellii_R32921__.RAST.CDS.1220 or Paeniclostridium_sordellii_R32921__.RAST.CDS.1186
   MetaNetX MNXR28671

71. anteisoheptadecanoyl-phosphatidate cytidylyltransferase, EC 2.7.7.41
   CTP + H+ + 1,2-dianteisoheptadecanoyl-sn-glycerol 3-phosphate (14-methyl-hexadecanoyl, anteiso-C17) => CDP-1,2-dianteisoheptadecanoylglycerol (14-methyl-hexadecanoyl, anteiso-C17) + Diphosphate  (cytoplasm)
   Genes: Paeniclostridium_sordellii_R32921__.RAST.CDS.485
   MetaNetX MNXR80502

72. anteisoheptadecanoyl-CDPdiacylglycerolsn-glycerol-3-phosphate 3-phosphatidyltransferase, EC 2.7.8.5
   CDP-1,2-dianteisoheptadecanoylglycerol (14-methyl-hexadecanoyl, anteiso-C17) + Glycerol 3-phosphate => CMP + H+ + Phosphatidylglycerophosphate (14-methyl-hexadecanoyl, anteiso-C17)  (cytoplasm)
   Genes: Paeniclostridium_sordellii_R32921__.RAST.CDS.472 or Paeniclostridium_sordellii_R32921__.RAST.CDS.2256
   MetaNetX MNXR28717

73. anteisoheptadecanoyl-Phosphatidylglycerophosphate phosphohydrolase, EC 3.1.3.27
   H2O + Phosphatidylglycerophosphate (14-methyl-hexadecanoyl, anteiso-C17) => Phosphatidylglycerol (14-methyl-hexadecanoyl, anteiso-C17) + phosphate  (cytoplasm)
   MetaNetX MNXR28723

74. anteisoheptadecanoyl-CDPdiacylglycerol-serine O-phosphatidyltransferase, EC 2.7.8.8
   CDP-1,2-dianteisoheptadecanoylglycerol (14-methyl-hexadecanoyl, anteiso-C17) + L-serine => CMP + H+ + Phosphatidylserine (14-methyl-hexadecanoyl, anteiso-C17)  (cytoplasm)
   MetaNetX MNXR28684